# Biosynthesis of various plant secondary metabolites - Microbulbifer bruguierae
KEGG pathway mbrg00999
Organism: Microbulbifer bruguierae (Prokaryotes > Bacteria > other Gammaproteobacteria > Microbulbifer)
Genes are placed on KEGG's reference pathway by orthology. The organism may not use every step.
Class: Metabolism > Biosynthesis of other secondary metabolites

## Reactions
  L-Methionine => S-Adenosyl-L-methionine. Orthophosphate + Diphosphate + S-Adenosyl-L-methionine <=> ATP + L-Methionine + H2O (R00177, EC 2.5.1.6). Catalysed by S-adenosylmethionine synthetase: metK (PVT68_13260).
  cis-beta-D-Glucosyl-2-hydroxycinnamate => cis-2-Hydroxycinnamate. cis-beta-D-Glucosyl-2-hydroxycinnamate + H2O <=> cis-2-Hydroxycinnamate + D-Glucose (R04998, EC 3.2.1.21). Catalysed by beta-glucosidase: PVT68_04865, PVT68_08905, PVT68_09105.
  3-Dehydroshikimate => 3,5-Dehydroshikimate. 3-Dehydroshikimate + NADP+ <=> 3,5-Dehydroshikimate + NADPH + H+ (R12885, EC 1.1.1.25). Catalysed by shikimate dehydrogenase: aroE (PVT68_11180).
